# Secondary metabolism > terpenoids > carotenoid biosynthesis > xanthophylls > neoxanthin biosynthesis cofactor (NXD1)

Organism: Chenopodium quinoa
Source: MapMan bin assignment (MapMan store resource 546)

Genes assigned to this bin (1):
- aur62005704-ra

Identifier: 9.1.6.2.5
Parent bin: Secondary metabolism > terpenoids > carotenoid biosynthesis > xanthophylls
